gluconeogenesis I

Organism: Zea mays CML103
Source: MaizeGDB_E2P2_CML103 E2P2 pathway table (computationally predicted pathway/genome database)

Identifier: GLUCONEO-PWY
Pathway class: Gluconeogenesis
Linked pathways: (S)-malate -> acetyl-CoA + H2O + glyoxylate => H+ + (S)-malate + coenzyme A
Evidence in the reference record: experimental

Summary (from the reference record of this pathway):
Gluconeogenesis is the generation of glucose from non-sugar carbon substrates like pyruvate, lactate, glycerol and a variety of amino acids. The conversion of amino acids into sugars occurs through the release of acetyl-CoA during their oxidation (e.g. fatty acid β-oxidation II (peroxisome)), which is then converted into oxaloacetate via the glyoxylate cycle. Pyruvate orthophosphate dikinase (PPDK), which catalyzes the conversion of pyruvate into phosphoenolpyruvate (PEP), is known for its role in C4 photosynthesis but has no established function in C3 plants. In Arabidopsis thaliana, one gene is thought to encode this enzyme. It has been proposed that it might provide a source of PEP to gluconeogenesis although this remains to be ascertained [PMID 16915520]. Although many of the steps in the gluconeogenesis pathways are shared with those of the glycolysis IV (plant cytosol), gluconeogenesis cannot be considered as a reversible occurrence of glycolysis because the three irreversible steps in glycolysis are bypassed in gluconeogenesis. Indeed, this mechanism ensures that both pathways do not function at the same time. One of these bypasses is the conversion step from fructose 1,6-bisphosphate to β-D-fructofuranose 6-phosphate: the glycolytic reaction is irreversibly catalyzed by phosphofructokinase, whereas, in gluconeogenesis, this is performed by a fructose-1.6-bisphosphatase. Further details concerning the regulation of gluconeogenesis/glycolysis can be found in. Note: The existence of this pathway in poplar has been computationally predicted. A preliminary review by a curator, based on various criteria, indicates that the pathway might be relevant in poplar. Nevertheless, the existence of this pathway in poplar has not been experimentally verified. For more information on the pathway please refer to the corresponding PlantCyc pathway linked to this page.

Steps:
1. (S)-malate + NAD+ <=> oxaloacetate + NADH + H+ (EC 1.1.1.37; MALATE-DEH-RXN)
   enzyme: (S)-malate dehydrogenase (NAD(+), oxaloacetate-forming), encoded by Zm00021ab041430, Zm00021ab046230, Zm00021ab059550, Zm00021ab074990, Zm00021ab135320, Zm00021ab160260, Zm00021ab181940, Zm00021ab190800, Zm00021ab224680, Zm00021ab301080, Zm00021ab334120, Zm00021ab350470
2. oxaloacetate + ATP <=> CO2 + phosphoenolpyruvate + ADP (EC 4.1.1.49; PEPCARBOXYKIN-RXN)
   enzyme: phosphoenolpyruvate carboxykinase (ATP), encoded by Zm00021ab011260, Zm00021ab123790, Zm00021ab180140, Zm00021ab183880, Zm00021ab204160, Zm00021ab210300, Zm00021ab262200, Zm00021ab347880, Zm00021ab404700, Zm00021ab437430
3. (S)-malate + NAD+ => pyruvate + CO2 + NADH (EC 1.1.1.38; 1.1.1.39-RXN)
   enzyme: malate dehydrogenase (oxaloacetate-decarboxylating), encoded by Zm00021ab223700, Zm00021ab327620
4. (S)-malate + NADP+ => pyruvate + CO2 + NADPH (EC 1.1.1.40; MALIC-NADP-RXN)
   enzyme: malate dehydrogenase (oxaloacetate-decarboxylating) (NADP(+)), encoded by Zm00021ab000620, Zm00021ab039010, Zm00021ab121810, Zm00021ab156180, Zm00021ab170710, Zm00021ab287950, Zm00021ab290430, Zm00021ab290440, Zm00021ab356680, Zm00021ab377160, Zm00021ab425170
5. H2O + pyruvate + ATP <=> 2 H+ + phosphate + phosphoenolpyruvate + AMP (EC 2.7.9.2; PEPSYNTH-RXN)
   no enzyme is linked to this step in the database
   follows step 3
6. phosphoenolpyruvate + H2O <=> 2-phospho-D-glycerate (EC 4.2.1.11; 2PGADEHYDRAT-RXN)
   enzyme: phosphopyruvate hydratase, encoded by Zm00021ab000310, Zm00021ab011970, Zm00021ab026900, Zm00021ab242950, Zm00021ab267500, Zm00021ab274290, Zm00021ab283280, Zm00021ab283290, Zm00021ab316600, Zm00021ab384210, Zm00021ab404280, Zm00021ab441340
   follows step 2
7. 2-phospho-D-glycerate <=> 3-phospho-D-glycerate (EC 5.4.2.12; 3PGAREARR-RXN)
   enzyme: phosphoglycerate mutase (2,3-diphosphoglycerate-independent), encoded by Zm00021ab015730, Zm00021ab031020, Zm00021ab036480, Zm00021ab073910, Zm00021ab124290, Zm00021ab138650, Zm00021ab151090, Zm00021ab235760, Zm00021ab374940, Zm00021ab418230
8. 3-phospho-D-glycerate + ATP <=> 3-phospho-D-glyceroyl phosphate + ADP (EC 2.7.2.3; PHOSGLYPHOS-RXN)
   enzyme: phosphoglycerate kinase, encoded by Zm00021ab047610, Zm00021ab152050, Zm00021ab235920, Zm00021ab296260, Zm00021ab359220
9. H+ + 3-phospho-D-glyceroyl phosphate + NADH <=> D-glyceraldehyde 3-phosphate + phosphate + NAD+ (EC 1.2.1.12; GAPOXNPHOSPHN-RXN)
   enzyme: glyceraldehyde-3-phosphate dehydrogenase (phosphorylating), encoded by Zm00021ab081190, Zm00021ab110610, Zm00021ab119890, Zm00021ab130970, Zm00021ab137340, Zm00021ab175620, Zm00021ab179880, Zm00021ab185380, Zm00021ab186270, Zm00021ab210150, Zm00021ab210230, Zm00021ab236020, Zm00021ab249680, Zm00021ab265520, Zm00021ab400070, Zm00021ab432140, Zm00021ab432210
10. glycerone phosphate <=> D-glyceraldehyde 3-phosphate (EC 5.3.1.1; TRIOSEPISOMERIZATION-RXN)
   enzyme: triose-phosphate isomerase, encoded by Zm00021ab018130, Zm00021ab038550, Zm00021ab104120, Zm00021ab125140, Zm00021ab324750, Zm00021ab325410, Zm00021ab341750, Zm00021ab348560, Zm00021ab352250, Zm00021ab373830
   follows step 11
11. glycerone phosphate + D-glyceraldehyde 3-phosphate <=> β-D-fructofuranose 1,6-bisphosphate (EC 4.1.2.13; F16ALDOLASE-RXN)
   enzyme: fructose-bisphosphate aldolase, encoded by Zm00021ab042920, Zm00021ab127030, Zm00021ab145280, Zm00021ab160740, Zm00021ab203600, Zm00021ab244150, Zm00021ab340440, Zm00021ab371510, Zm00021ab392910, Zm00021ab415700, Zm00021ab439010
   follows step 9
12. β-D-fructofuranose 1,6-bisphosphate + H2O => β-D-fructofuranose 6-phosphate + phosphate (EC 3.1.3.11; F16BDEPHOS-RXN; location: periplasm (sensu Gram-negative Bacteria), cytosol)
   enzyme: fructose-bisphosphatase, encoded by Zm00021ab012020, Zm00021ab148080, Zm00021ab355050, Zm00021ab395890
13. β-D-fructofuranose 6-phosphate <=> α-D-glucose 6-phosphate (EC 5.3.1.9; PGLUCISOM-RXN)
   enzyme: glucose-6-phosphate isomerase, encoded by Zm00021ab059670, Zm00021ab101490, Zm00021ab320970

Genes (107): Zm00021ab041430, Zm00021ab046230, Zm00021ab059550, Zm00021ab074990, Zm00021ab135320, Zm00021ab160260, Zm00021ab181940, Zm00021ab190800, Zm00021ab224680, Zm00021ab301080, Zm00021ab334120, Zm00021ab350470, Zm00021ab011260, Zm00021ab123790, Zm00021ab180140, Zm00021ab183880, Zm00021ab204160, Zm00021ab210300, Zm00021ab262200, Zm00021ab347880, Zm00021ab404700, Zm00021ab437430, Zm00021ab223700, Zm00021ab327620, Zm00021ab000620, Zm00021ab039010, Zm00021ab121810, Zm00021ab156180, Zm00021ab170710, Zm00021ab287950, Zm00021ab290430, Zm00021ab290440, Zm00021ab356680, Zm00021ab377160, Zm00021ab425170, Zm00021ab000310, Zm00021ab011970, Zm00021ab026900, Zm00021ab242950, Zm00021ab267500, Zm00021ab274290, Zm00021ab283280, Zm00021ab283290, Zm00021ab316600, Zm00021ab384210, Zm00021ab404280, Zm00021ab441340, Zm00021ab015730, Zm00021ab031020, Zm00021ab036480, Zm00021ab073910, Zm00021ab124290, Zm00021ab138650, Zm00021ab151090, Zm00021ab235760, Zm00021ab374940, Zm00021ab418230, Zm00021ab047610, Zm00021ab152050, Zm00021ab235920, Zm00021ab296260, Zm00021ab359220, Zm00021ab081190, Zm00021ab110610, Zm00021ab119890, Zm00021ab130970, Zm00021ab137340, Zm00021ab175620, Zm00021ab179880, Zm00021ab185380, Zm00021ab186270, Zm00021ab210150, Zm00021ab210230, Zm00021ab236020, Zm00021ab249680, Zm00021ab265520, Zm00021ab400070, Zm00021ab432140, Zm00021ab432210, Zm00021ab018130, Zm00021ab038550, Zm00021ab104120, Zm00021ab125140, Zm00021ab324750, Zm00021ab325410, Zm00021ab341750, Zm00021ab348560, Zm00021ab352250, Zm00021ab373830, Zm00021ab042920, Zm00021ab127030, Zm00021ab145280, Zm00021ab160740, Zm00021ab203600, Zm00021ab244150, Zm00021ab340440, Zm00021ab371510, Zm00021ab392910, Zm00021ab415700, Zm00021ab439010, Zm00021ab012020, Zm00021ab148080, Zm00021ab355050, Zm00021ab395890, Zm00021ab059670, Zm00021ab101490, Zm00021ab320970
